Roseitalea-porphyridii (paromita98/RECONSTRUCTION-OF-GENOME-SCALE-METABOLIC-MODEL): nucleoside and nucleotide degradation (archaea)
Organism: Roseitalea porphyridii
16 reactions and 2 genes.

- H2O + CO2 + D-Ribulose 1,5-bisphosphate → 2 H+ + 2 3-Phosphoglycerate in the cytosol. 3-phospho-D-glycerate carboxy-lyase (dimerizing; D-ribulose-1,5-bisphosphate-forming) (EC 4.1.1.39), no gene assigned.
- Phosphate + Adenosine ⇌ Adenine + Ribose 1-phosphate in the cytosol. Adenosine:phosphate alpha-D-ribosyltransferase (EC 2.4.2.1), encoded by NZ_CP036532_1_2338307_2337651.
- Phosphate + Deoxyadenosine ⇌ Adenine + deoxyribose-1-phosphate in the cytosol. Deoxyadenosine:orthophosphate ribosyltransferase (EC 2.4.2.1), encoded by NZ_CP036532_1_2338307_2337651.
- Phosphate + Deoxyguanosine ⇌ Guanine + deoxyribose-1-phosphate in the cytosol. Deoxyguanosine:orthophosphate ribosyltransferase (EC 2.4.2.2, 2.4.2.4), encoded by NZ_CP036532_1_2338307_2337651 or NZ_CP036532_1_340185_338920.
- Phosphate + Guanosine ⇌ Ribose 1-phosphate + Guanine in the cytosol. guanosine:phosphate alpha-D-ribosyltransferase (EC 2.4.2.1), encoded by NZ_CP036532_1_2338307_2337651.
- Phosphate + Inosine ⇌ Ribose 1-phosphate + HYXN in the cytosol. inosine:phosphate alpha-D-ribosyltransferase (EC 2.4.2.1), encoded by NZ_CP036532_1_2338307_2337651.
- Phosphate + Deoxyinosine ⇌ HYXN + deoxyribose-1-phosphate in the cytosol. Deoxyinosine:orthophosphate ribosyltransferase (EC 2.4.2.2, 2.4.2.4), encoded by NZ_CP036532_1_2338307_2337651 or NZ_CP036532_1_340185_338920.
- Phosphate + Deoxyuridine ⇌ Uracil + deoxyribose-1-phosphate in the cytosol. deoxyuridine:orthophosphate 2-deoxy-D-ribosyltransferase (EC 2.4.2.2, 2.4.2.4), encoded by NZ_CP036532_1_2338307_2337651 or NZ_CP036532_1_340185_338920.
- Phosphate + Uridine ⇌ Uracil + Ribose 1-phosphate in the cytosol. Uridine:phosphate alpha-D-ribosyltransferase (EC 2.4.2.2, 2.4.2.3), encoded by NZ_CP036532_1_340185_338920.
- Phosphate + Nebularine ⇌ Ribose 1-phosphate + Purine in the cytosol. purine-nucleoside:phosphate ribosyltransferase (EC 2.4.2.1), encoded by NZ_CP036532_1_2338307_2337651.
- Ribose 1-phosphate + 5-FU ⇌ Phosphate + 5-Fluorouridine in the cytosol. 5-fluorouridine:phosphate alpha-D-ribosyltransferase (EC 2.4.2.2, 2.4.2.3), encoded by NZ_CP036532_1_340185_338920.
- ADP + Ribose 1-phosphate → AMP + Ribose 1,5-bisphosphate in the cytosol. D-ribose-1-phosphate 5-kinase (ADP) (EC 2.7.1.212), no gene assigned.
- Phosphate + N-Ribosylnicotinamide → H+ + Ribose 1-phosphate + Nicotinamide in the cytosol. N-Ribosylnicotinamide:orthophosphate ribosyltransferase (EC 2.4.2.1), encoded by NZ_CP036532_1_2338307_2337651.
- Phosphate + Nicotinate D-ribonucleoside → H+ + Ribose 1-phosphate + Niacin in the cytosol. Nicotinate D-ribonucleoside:orthophosphate ribosyltransferase (EC 2.4.2.1), encoded by NZ_CP036532_1_2338307_2337651.
- Phosphate + Xanthosine → Ribose 1-phosphate + XAN in the cytosol. Xanthosine:orthophosphate ribosyltransferase (EC 2.4.2.1), encoded by NZ_CP036532_1_2338307_2337651.
- O2 + D-Ribulose 1,5-bisphosphate → 2 H+ + 3-Phosphoglycerate + 2-Phosphoglycolate in the cytosol. D-Ribulose 1,5-bisphosphate oxygenase (EC 4.1.1.39), no gene assigned.

Genes: NZ_CP036532_1_2338307_2337651, NZ_CP036532_1_340185_338920